A KEGG organism pathway
Organism: Lentisphaerota bacterium zth2 (Prokaryotes > Bacteria > Lentisphaerota > unclassified Lentisphaerota)
The steps and any description are KEGG's general ones. This genome's genes are matched to them by orthology.
Only part of this genome's gene assignments is listed here.

Reactions:
- Indole-3-acetaldehyde => Indole-3-acetate. Indole-3-acetaldehyde + NAD+ + H2O <=> Indole-3-acetate + NADH + H+ (R02678, EC 1.2.1.3). Catalysed by aldehyde dehydrogenase (NAD+): JYG24_09740.
- 2-Oxoadipate => Glutaryl-CoA. 2-Oxoadipate + CoA + NAD+ <=> Glutaryl-CoA + CO2 + NADH + H+ (R01933, EC 1.2.1.-). Catalysed by dihydrolipoyl dehydrogenase: lpdA (JYG24_07675).
- 5-Hydroxyindoleacetaldehyde => 5-Hydroxyindoleacetate. 5-Hydroxyindoleacetaldehyde + NAD+ + H2O <=> 5-Hydroxyindoleacetate + H+ + NADH (R04903, EC 1.2.1.3). Catalysed by aldehyde dehydrogenase (NAD+): JYG24_09740.

The pathway described above: Tryptophan metabolism - Lentisphaerota bacterium zth2
KEGG pathway lbv00380
Class: Metabolism > Amino acid metabolism
